# O-Antigen nucleotide sugar biosynthesis - Streptomyces phaeoluteigriseus
KEGG pathway sphw00541
Organism: Streptomyces phaeoluteigriseus (Prokaryotes > Bacteria > Actinomycetota > Streptomyces)
Projected from a reference pathway through KEGG orthologs, so not all of it need apply to this organism.
Class: Metabolism > Glycan biosynthesis and metabolism

The O-antigen is a repetitive glycan polymer with a repeat unit of two to six sugar residues, and comprises the outermost and immunogenic domain of the lipopolysaccharide (map00540). Most of the sugar residues are derived from nucleotide sugars and the genes for their biosynthesis seem to be well conserved among Gram-negative bacterial species. They include UDP-sugars synthesized from Glc-1P via UDP-Glc or from GlcNAc-1P via UDP-GlcNAc, GDP-sugars synthesized from Fru-6P via GDP-Man, and dTDP-sugars and CDP-sugars synthesized from Glc-1P via dTDP-Glc and CDP-Glc, respectively. CMP-sugars are also synthesized from UDP-GlcNAc. The O-antigen nucleotide sugar biosynthesis genes often form gene clusters with glycosyltransferase genes and other processing genes such as for translocation and polymerization.

dTDP-L-Rha biosynthesis, Glc-1P => dTDP-L-Rha (module M00793, partly present)
(1) D-Glucose 1-phosphate => dTDP-glucose. dTTP + D-Glucose 1-phosphate <=> Diphosphate + dTDP-glucose (R02328, EC 2.7.7.24). Catalysed by glucose-1-phosphate thymidylyltransferase: NFX46_25030.
(2) dTDP-glucose => dTDP-4-oxo-6-deoxy-D-glucose. dTDP-glucose <=> dTDP-4-oxo-6-deoxy-D-glucose + H2O (R06513, EC 4.2.1.46). Catalysed by dTDP-glucose 4,6-dehydratase: NFX46_24590, rfbB (NFX46_25025).
(3) dTDP-4-oxo-6-deoxy-D-glucose => dTDP-4-dehydro-beta-L-rhamnose. Reaction R06514. No gene is listed for this step.
(4) dTDP-4-dehydro-beta-L-rhamnose => dTDP-L-rhamnose. Reaction R02777. No gene is listed for this step.

Further reactions
  UDP-glucose => UDP-glucuronate. UDP-glucose + H2O + 2 NAD+ <=> UDP-glucuronate + 2 NADH + 2 H+ (R00286, EC 1.1.1.22). Catalysed by UDPglucose 6-dehydrogenase: NFX46_36085.
  N-Acetyl-D-mannosamine 6-phosphate <=> N-Acetylneuraminate 9-phosphate. N-Acetylneuraminate 9-phosphate + Orthophosphate <=> N-Acetyl-D-mannosamine 6-phosphate + Phosphoenolpyruvate + H2O (R04435, EC 2.5.1.56). Catalysed by N-acetylneuraminate synthase: NFX46_04655.
  UDP-N-acetyl-alpha-D-glucosamine => UDP-N-acetyl-2-amino-2-deoxy-D-glucuronate. UDP-N-acetyl-alpha-D-glucosamine + 2 NAD+ + H2O <=> UDP-N-acetyl-2-amino-2-deoxy-D-glucuronate + 2 NADH + 2 H+ (R00421, EC 1.1.1.136). Catalysed by UDP-N-acetyl-D-glucosamine dehydrogenase: NFX46_04145.
  UDP-2-acetamido-3-amino-2,3-dideoxy-alpha-D-glucuronate => UDP-2,3-diacetamido-2,3-dideoxy-alpha-D-glucuronate. Acetyl-CoA + UDP-2-acetamido-3-amino-2,3-dideoxy-alpha-D-glucuronate <=> CoA + UDP-2,3-diacetamido-2,3-dideoxy-alpha-D-glucuronate (R10100, EC 2.3.1.201). Catalysed by UDP-2-acetamido-3-amino-2,3-dideoxy-glucuronate N-acetyltransferase: NFX46_33900.
  N-Acetyl-D-mannosamine => N-Acetylneuraminate. N-Acetylneuraminate + Orthophosphate <=> N-Acetyl-D-mannosamine + Phosphoenolpyruvate + H2O (R01804, EC 2.5.1.56). Catalysed by N-acetylneuraminate synthase: NFX46_04655.
  UDP-N-acetyl-alpha-D-glucosamine <=> UDP-N-acetyl-D-mannosamine (R00420, EC 5.1.3.14). Catalysed by UDP-N-acetylglucosamine 2-epimerase (non-hydrolysing): wecB (NFX46_33915).
  D-Glucose 1-phosphate <=> UDP-glucose. UTP + D-Glucose 1-phosphate <=> Diphosphate + UDP-glucose (R00289, EC 2.7.7.9). Catalysed by UTP--glucose-1-phosphate uridylyltransferase: galU (NFX46_26980), galU (NFX46_36900).
  N-Acetyl-alpha-D-glucosamine 1-phosphate => UDP-N-acetyl-alpha-D-glucosamine. UTP + N-Acetyl-alpha-D-glucosamine 1-phosphate <=> Diphosphate + UDP-N-acetyl-alpha-D-glucosamine (R00416, EC 2.7.7.23). Catalysed by bifunctional UDP-N-acetylglucosamine pyrophosphorylase / glucosamine-1-phosphate N-acetyltransferase: glmU (NFX46_36460).

Other genes on the map
  galE (NFX46_12620): UDP-glucose 4-epimerase GalE [K01784; EC 5.1.3.2]
  galE (NFX46_35795): UDP-glucose 4-epimerase GalE [K01784; EC 5.1.3.2]
  galE (NFX46_36530): UDP-glucose 4-epimerase GalE [K01784; EC 5.1.3.2]
  NFX46_02740: NAD-dependent epimerase/dehydratase family protein [K01784; EC 5.1.3.2]
  manA (NFX46_35960): mannose-6-phosphate isomerase, class I [K01809; EC 5.3.1.8]
  NFX46_35975: phosphomannomutase/phosphoglucomutase [K01840; EC 5.4.2.8]
  NFX46_04820: phospho-sugar mutase [K01840; EC 5.4.2.8]

Compounds on the reference map, across all species
UDP-glucose; UDP-N-acetyl-alpha-D-glucosamine; UDP-alpha-D-galactose; D-Fructose 6-phosphate; GDP-mannose; D-Glucose 1-phosphate; CMP-N-acetylneuraminate; UDP-glucuronate; UDP-N-acetyl-D-galactosamine; N-Acetylneuraminate; D-Mannose 6-phosphate; GDP-L-fucose; CDP-glucose; UDP-D-galacturonate; D-Mannose 1-phosphate; N-Acetyl-D-mannosamine; dTDP-4-dehydro-beta-L-rhamnose; dTDP-glucose; UDP-N-acetyl-D-mannosamine; CDP-4-dehydro-6-deoxy-D-glucose; GDP-4-dehydro-6-deoxy-D-mannose; CDP-abequose; UDP-L-iduronate; GDP-6-deoxy-D-talose; GDP-6-deoxy-D-mannose; dTDP-6-deoxy-beta-L-talose; dTDP-L-rhamnose; CDP-3,6-dideoxy-D-glucose; CDP-3,6-dideoxy-D-mannose; UDP-alpha-D-galactofuranose; dTDP-4-amino-4,6-dideoxy-D-glucose; CDP-4-dehydro-3,6-dideoxy-D-glucose; dTDP-4-amino-4,6-dideoxy-D-galactose; N-Acetyl-alpha-D-glucosamine 1-phosphate; UDP-N-acetyl-2-amino-2-deoxy-D-glucuronate; UDP-2-acetamido-4-dehydro-2,6-dideoxyglucose; UDP-2-acetamido-4-amino-2,4,6-trideoxy-alpha-D-glucose; dTDP-4-acetamido-4,6-dideoxy-D-glucose; UDP-N-acetyl-D-mannosaminouronate; dTDP-D-fucose; dTDP-4-oxo-6-deoxy-D-glucose; dTDP-3-oxo-6-deoxy-D-glucose; dTDP-3-amino-3,6-dideoxy-D-glucose; UDP-N-acetyl-D-galactosaminuronic acid; CDP-4-dehydro-3,6-dideoxy-D-glucose epimer; CDP-ascarylose; UDP-2,3-diacetamido-2,3-dideoxy-alpha-D-glucuronate; UDP-2,3-diacetamido-2,3-dideoxy-alpha-D-mannuronate; UDP-2-acetamido-2,6-dideoxy-beta-L-arabino-hexos-4-ulose; dTDP-3-amino-3,6-dideoxy-alpha-D-galactopyranose; dTDP-3-dehydro-6-deoxy-alpha-D-galactopyranose; UDP-4-amino-4,6-dideoxy-N-acetyl-beta-L-altrosamine; UDP-2,4-bis(acetamido)-2,4,6-trideoxy-beta-L-altropyranose; 2,4-Bis(acetamido)-2,4,6-trideoxy-beta-L-altropyranose; Pseudaminic acid; CMP-pseudaminic acid; dTDP-3-acetamido-3,6-dideoxy-alpha-D-galactopyranose; UDP-2-acetamido-3-amino-2,3-dideoxy-alpha-D-glucuronate; UDP-2-acetamido-2-deoxy-alpha-D-ribo-hex-3-uluronate; dTDP-4-acetamido-4,6-dideoxy-alpha-D-galactose; GDP-4-dehydro-3,6-dideoxy-alpha-D-mannose; GDP-beta-L-colitose; GDP-4-amino-4,6-dideoxy-alpha-D-mannose; GDP-4-acetamido-4,6-dideoxy-alpha-D-mannose; dTDP-alpha-D-fucofuranose; UDP-2-acetamido-2,6-dideoxy-beta-L-talose; UDP-2-acetamido-2,6-dideoxy-beta-L-lyxo-4-hexulose; UDP-N-acetyl-beta-L-fucosamine; UDP-2-acetamido-2-deoxy-alpha-D-galacturonamide; UDP-2,3-dideoxy-2-acetamido-3-acetamidino-alpha-D-mannuronic acid; UDP-2-acetamido-4-(D-alanylamino)-2,4,6-trideoxy-alpha-D-glucopyranose; UDP-2-acetamido-4-(D-alanylamino)-2,4,6-trideoxy-alpha-D-mannopyranose; 2-Acetamido-4-(D-alanylamino)-2,4,6-trideoxy-D-mannopyranose; 5-N-Acetyl-7-N-(D-alanyl)-legionaminic acid; CMP-5-N-acetyl-7-N-(D-alanyl)-legionaminic acid; UDP-2,4-diacetamido-2,4,6-trideoxy-beta-L-idose; UDP-2,4-diacetamido-2,4,6-trideoxy-beta-L-gulose; 2,4-Diacetamido-2,4,6-trideoxy-beta-L-gulose; 5,7-Diacetamido-3,5,7,9-tetradeoxy-L-glycero-D-galacto-non-2-ulosonic acid; CMP-5,7-diacetamido-3,5,7,9-tetradeoxy-L-glycero-D-galacto-non-2-ulosonic acid; dTDP-3-acetamido-3,6-dideoxy-alpha-D-glucose; UDP-2-acetamido-2,6-dideoxy-beta-L-mannose; UDP-2-acetamido-2,6-dideoxy-beta-L-glucose; UDP-2-acetamido-2,6-dideoxy-alpha-D-galactose; UDP-2-acetamido-2,6-dideoxy-alpha-D-glucose; UDP-2,6-dideoxy-2-acetamidino-beta-L-galactose; UDP-4-amino-4,6-dideoxy-N-acetyl-beta-L-idosamine; GDP-N-formyl-alpha-D-perosamine; UDP-2-acetamido-4-amino-2,4,6-trideoxy-D-galactose; UDP-2-acetamido-2-deoxy-L-altruronic acid

Related pathways
  Amino sugar and nucleotide sugar metabolism
